MapMan bin: Protein homeostasis > proteolysis > serine-type peptidase activities > chloroplast Clp-type protease complex > chaperone component ClpD
Species: Schrenkiella parvula
Database: MapMan bin assignment (PLAZA 5.0)
Identifier: 19.4.2.9.5
Parent bin: Protein homeostasis > proteolysis > serine-type peptidase activities > chloroplast Clp-type protease complex

Genes assigned to this bin (1):
- Sp6g13260
